# PSME_00053503 targets

Organism: Pseudotsuga menziesii
Source: PlantRegMap
Method: promoter scan with the factor's binding motif, no further support

Genes with the motif in their promoter (365):
PSME_00033097 PSME_00014155 PSME_00045464 PSME_00027667 PSME_00006031 PSME_00018606 PSME_00042544 PSME_00042779 PSME_00049164 PSME_00055266 PSME_00007528 PSME_00051722 PSME_00033505 PSME_00002085 PSME_00003200 PSME_00024270 PSME_00050715 PSME_00028894 PSME_00009923 PSME_00056240 PSME_00024119 PSME_00013473 PSME_00046156 PSME_00033897 PSME_00039988
PSME_00052149 PSME_00022180 PSME_00020433 PSME_00030246 PSME_00046019 PSME_00043728 PSME_00030338 PSME_00057194 PSME_00039946 PSME_00052967 PSME_00023250 PSME_00029934 PSME_00034936 PSME_00011792 PSME_00053147 PSME_00009032 PSME_00021647 PSME_00043608 PSME_00049124 PSME_00037279 PSME_00028815 PSME_00021537 PSME_00045187 PSME_00021840 PSME_00014427
PSME_00016044 PSME_00055494 PSME_00020129 PSME_00020983 PSME_00025996 PSME_00007470 PSME_00046596 PSME_00030048 PSME_00054640 PSME_00013584 PSME_00010387 PSME_00006515 PSME_00045740 PSME_00032763 PSME_00035927 PSME_00033016 PSME_00036711 PSME_00047604 PSME_00052214 PSME_00003269 PSME_00004933 PSME_00014506 PSME_00003803 PSME_00002912 PSME_00043975
PSME_00015332 PSME_00008686 PSME_00040448 PSME_00027957 PSME_00052768 PSME_00054362 PSME_00012804 PSME_00054528 PSME_00044676 PSME_00045504 PSME_00026105 PSME_00024890 PSME_00029248 PSME_00020858 PSME_00034854 PSME_00054957 PSME_00025673 PSME_00047456 PSME_00037657 PSME_00009053 PSME_00017775 PSME_00013275 PSME_00029289 PSME_00040818 PSME_00054160
PSME_00052535 PSME_00020387 PSME_00013244 PSME_00019985 PSME_00007963 PSME_00053465 PSME_00016812 PSME_00026203 PSME_00043437 PSME_00036471 PSME_00002317 PSME_00008400 PSME_00051878 PSME_00056222 PSME_00021847 PSME_00021723 PSME_00034846 PSME_00050763 PSME_00004374 PSME_00043892 PSME_00032197 PSME_00051396 PSME_00030002 PSME_00041835 PSME_00051832
PSME_00030551 PSME_00055224 PSME_00007417 PSME_00032056 PSME_00014941 PSME_00027035 PSME_00028603 PSME_00025520 PSME_00040974 PSME_00017506 PSME_00053053 PSME_00009699 PSME_00053633 PSME_00033791 PSME_00027775 PSME_00014151 PSME_00007936 PSME_00010816 PSME_00027406 PSME_00053504 PSME_00036185 PSME_00049553 PSME_00037204 PSME_00027362 PSME_00022179
PSME_00057058 PSME_00018728 PSME_00009325 PSME_00048825 PSME_00011076 PSME_00036064 PSME_00036306 PSME_00055332 PSME_00028137 PSME_00023627 PSME_00019562 PSME_00048931 PSME_00009333 PSME_00029458 PSME_00002328 PSME_00031982 PSME_00045030 PSME_00032956 PSME_00017925 PSME_00029221 PSME_00045070 PSME_00030868 PSME_00001080 PSME_00049239 PSME_00009291
PSME_00025340 PSME_00028806 PSME_00014815 PSME_00049969 PSME_00010199 PSME_00004502 PSME_00039603 PSME_00046896 PSME_00054157 PSME_00013266 PSME_00035624 PSME_00047304 PSME_00028326 PSME_00008385 PSME_00035237 PSME_00027004 PSME_00022367 PSME_00041090 PSME_00051533 PSME_00037564 PSME_00023929 PSME_00052576 PSME_00002260 PSME_00048258 PSME_00012730
PSME_00001786 PSME_00011018 PSME_00036489 PSME_00050274 PSME_00029316 PSME_00005893 PSME_00045891 PSME_00047505 PSME_00016721 PSME_00008359 PSME_00037171 PSME_00037643 PSME_00013668 PSME_00034549 PSME_00012652 PSME_00041702 PSME_00019945 PSME_00019561 PSME_00036684 PSME_00044211 PSME_00047487 PSME_00053785 PSME_00021979 PSME_00042824 PSME_00017167
PSME_00048699 PSME_00002974 PSME_00028513 PSME_00041300 PSME_00043225 PSME_00040635 PSME_00014859 PSME_00047424 PSME_00002162 PSME_00043999 PSME_00002459 PSME_00046829 PSME_00034266 PSME_00057200 PSME_00019235 PSME_00039989 PSME_00005242 PSME_00010824 PSME_00008045 PSME_00054171 PSME_00044596 PSME_00003760 PSME_00036503 PSME_00042788 PSME_00025523
PSME_00047572 PSME_00000382 PSME_00001389 PSME_00017876 PSME_00054003 PSME_00007522 PSME_00007874 PSME_00036097 PSME_00021878 PSME_00004822 PSME_00044330 PSME_00055164 PSME_00012855 PSME_00025017 PSME_00046191 PSME_00002340 PSME_00052873 PSME_00046607 PSME_00018120 PSME_00011807 PSME_00051745 PSME_00052713 PSME_00005625 PSME_00052473 PSME_00003281
PSME_00010031 PSME_00042696 PSME_00036483 PSME_00012212 PSME_00049328 PSME_00051644 PSME_00024866 PSME_00052531 PSME_00054870 PSME_00044649 PSME_00037115 PSME_00019418 PSME_00006445 PSME_00019707 PSME_00056640 PSME_00034909 PSME_00037219 PSME_00000412 PSME_00005890 PSME_00037802 PSME_00011293 PSME_00011804 PSME_00023466 PSME_00022386 PSME_00020562
PSME_00013281 PSME_00047703 PSME_00044510 PSME_00038074 PSME_00048567 PSME_00051781 PSME_00052685 PSME_00024820 PSME_00019589 PSME_00035602 PSME_00007649 PSME_00054519 PSME_00031001 PSME_00020631 PSME_00031312 PSME_00047353 PSME_00040893 PSME_00038205 PSME_00006448 PSME_00031639 PSME_00008122 PSME_00047810 PSME_00015337 PSME_00045172 PSME_00030530
PSME_00035196 PSME_00013319 PSME_00022702 PSME_00030068 PSME_00003264 PSME_00009129 PSME_00013501 PSME_00022331 PSME_00041927 PSME_00037044 PSME_00036012 PSME_00024838 PSME_00050222 PSME_00048264 PSME_00038939 PSME_00018671 PSME_00051308 PSME_00005022 PSME_00005886 PSME_00049467 PSME_00053900 PSME_00026113 PSME_00011815 PSME_00051765 PSME_00003238
PSME_00010535 PSME_00038857 PSME_00038050 PSME_00020871 PSME_00012879 PSME_00015097 PSME_00025348 PSME_00017262 PSME_00000956 PSME_00022717 PSME_00053932 PSME_00028938 PSME_00036522 PSME_00025544 PSME_00051439
